Trehalose biosynthesis in Medioppia subpectinata

Class: Glycan biosynthesis. Proteins placed by automatic annotation (unreviewed entries).

Member: trehalose-phosphatase (EC 3.1.3.12). Genes: OSB1V03_LOCUS36 (A0A7R9PTP2)
  alpha,alpha-trehalose 6-phosphate + H2O = alpha,alpha-trehalose + phosphate [RHEA:23420]
